Lanosterol biosynthesis in Aegilops tauschii subsp. strangulata

Class: Terpene metabolism. Proteins placed by automatic annotation (unreviewed entries).

Sub-pathway: lanosterol from farnesyl diphosphate
Step 1 of 3: squalene synthase (EC 2.5.1.21). Genes: LOC109770541 (A0A453M5A5)
  2 (2E,6E)-farnesyl diphosphate + NADPH + H(+) = squalene + 2 diphosphate + NADP(+) [RHEA:32295]
  2 (2E,6E)-farnesyl diphosphate + NADH + H(+) = squalene + 2 diphosphate + NAD(+) [RHEA:32299]
Step 1 of 3: squalene synthase (EC 2.5.1.21). Genes: LOC109770541 (A0A453M5C4)
  2 (2E,6E)-farnesyl diphosphate + NADH + H(+) = squalene + 2 diphosphate + NAD(+) [RHEA:32299]
  2 (2E,6E)-farnesyl diphosphate + NADPH + H(+) = squalene + 2 diphosphate + NADP(+) [RHEA:32295]
Step 2 of 3: squalene monooxygenase (EC 1.14.14.17). Genes: AET4Gv20593500 (A0A453IK73)
  squalene + reduced [NADPH--hemoprotein reductase] + O2 = (S)-2,3-epoxysqualene + oxidized [NADPH--hemoprotein reductase] + H2O + H(+) [RHEA:25282]
